A KEGG organism pathway
Organism: Candidatus Rhodoluna planktonica (Prokaryotes > Bacteria > Actinomycetota > Rhodoluna)
The steps and any description are KEGG's general ones. This genome's genes are matched to them by orthology.

Reaction sequence 1 (genes listed for only part of it):
Step 1: GTP => Formamidopyrimidine nucleoside triphosphate. GTP + H2O <=> Formamidopyrimidine nucleoside triphosphate (R00428, EC 3.5.4.16). Catalysed by GTP cyclohydrolase IA: A4Z71_00650.
Step 2: Formamidopyrimidine nucleoside triphosphate => 2,5-Diaminopyrimidine nucleoside triphosphate. Formamidopyrimidine nucleoside triphosphate + H2O <=> 2,5-Diaminopyrimidine nucleoside triphosphate + Formate (R05046, EC 3.5.4.16). Catalysed by GTP cyclohydrolase IA: A4Z71_00650.
Step 3: 2,5-Diaminopyrimidine nucleoside triphosphate <=> 2,5-Diamino-6-(5'-triphosphoryl-3',4'-trihydroxy-2'-oxopentyl)-amino-4-oxopyrimidine (R05048, EC 3.5.4.16). Catalysed by GTP cyclohydrolase IA: A4Z71_00650.
Step 4: 2,5-Diamino-6-(5'-triphosphoryl-3',4'-trihydroxy-2'-oxopentyl)-amino-4-oxopyrimidine => 7,8-Dihydroneopterin 3'-triphosphate. 7,8-Dihydroneopterin 3'-triphosphate + H2O <=> 2,5-Diamino-6-(5'-triphosphoryl-3',4'-trihydroxy-2'-oxopentyl)-amino-4-oxopyrimidine (R04639, EC 3.5.4.16). Catalysed by GTP cyclohydrolase IA: A4Z71_00650.
Step 5: 7,8-Dihydroneopterin 3'-triphosphate => Dihydroneopterin phosphate. Reaction R04638. No gene is listed for this step.
Step 6: Dihydroneopterin phosphate => 7,8-Dihydroneopterin. Reaction R04621. No gene is listed for this step.
Step 7: 7,8-Dihydroneopterin => 6-(Hydroxymethyl)-7,8-dihydropterin. 7,8-Dihydroneopterin <=> Glycolaldehyde + 6-(Hydroxymethyl)-7,8-dihydropterin (R03504, EC 4.1.2.25). Catalysed by 7,8-dihydroneopterin aldolase/epimerase/oxygenase: A4Z71_00660.
Step 8: 6-(Hydroxymethyl)-7,8-dihydropterin => 6-Hydroxymethyl-7,8-dihydropterin diphosphate. ATP + 6-(Hydroxymethyl)-7,8-dihydropterin <=> AMP + 6-Hydroxymethyl-7,8-dihydropterin diphosphate (R03503, EC 2.7.6.3). Catalysed by 2-amino-4-hydroxy-6-hydroxymethyldihydropteridine diphosphokinase: A4Z71_00665.
Step 9: From the product of step 7: 6-(Hydroxymethyl)-7,8-dihydropterin => Dihydropteroate. 6-(Hydroxymethyl)-7,8-dihydropterin + 4-Aminobenzoate <=> Dihydropteroate + H2O (R03066, EC 2.5.1.15). Catalysed by dihydropteroate synthase: A4Z71_00655.
Step 10: From the product of step 8: 6-Hydroxymethyl-7,8-dihydropterin diphosphate => Dihydropteroate. 6-Hydroxymethyl-7,8-dihydropterin diphosphate + 4-Aminobenzoate <=> Diphosphate + Dihydropteroate (R03067, EC 2.5.1.15). Catalysed by dihydropteroate synthase: A4Z71_00655.
Step 11: Dihydropteroate => Dihydrofolate. ATP + Dihydropteroate + L-Glutamate <=> ADP + Orthophosphate + Dihydrofolate (R02237, EC 6.3.2.12, 6.3.2.17). Catalysed by dihydrofolate synthase / folylpolyglutamate synthase: A4Z71_02755.
Step 12: Dihydrofolate <=> Tetrahydrofolate. Reaction R00936 or R00939. No gene is listed for this step.

Further reactions:
  GTP => 2,5-Diamino-6-(5-phospho-D-ribosylamino)pyrimidin-4(3H)-one. GTP + 4 H2O <=> Formate + 2,5-Diamino-6-(5-phospho-D-ribosylamino)pyrimidin-4(3H)-one + 2 Orthophosphate (R00425, EC 3.5.4.25). Catalysed by 3,4-dihydroxy 2-butanone 4-phosphate synthase / GTP cyclohydrolase II: A4Z71_05580.
  7,8-Dihydroneopterin => 7,8-Dihydroxanthopterin. 7,8-Dihydroneopterin + Oxygen <=> 7,8-Dihydroxanthopterin + Formate + Glycolaldehyde (R11037, EC 1.13.11.81). Catalysed by 7,8-dihydroneopterin aldolase/epimerase/oxygenase: A4Z71_00660.
  7,8-Dihydroneopterin <=> 7,8-Dihydromonapterin (R11073, EC 5.1.99.8). Catalysed by 7,8-dihydroneopterin aldolase/epimerase/oxygenase: A4Z71_00660.
  Tetrahydrofolate <=> THF-L-glutamate. ATP + Tetrahydrofolate + L-Glutamate <=> ADP + Orthophosphate + THF-L-glutamate (R00942, EC 6.3.2.17). Catalysed by dihydrofolate synthase / folylpolyglutamate synthase: A4Z71_02755.
  Chorismate => 4-Amino-4-deoxychorismate. Chorismate + L-Glutamine <=> 4-Amino-4-deoxychorismate + L-Glutamate (R01716, EC 2.6.1.85). Catalysed by para-aminobenzoate synthetase component II: A4Z71_06725; para-aminobenzoate synthetase component I: A4Z71_02895.
  THF-polyglutamate <=> THF-polyglutamate. ATP + THF-polyglutamate(n) + L-Glutamate <=> ADP + Orthophosphate + THF-polyglutamate(n+1) (R04241, EC 6.3.2.17). Catalysed by dihydrofolate synthase / folylpolyglutamate synthase: A4Z71_02755.

The pathway described above: Folate biosynthesis - Candidatus Rhodoluna planktonica
KEGG pathway rpla00790
Class: Metabolism > Metabolism of cofactors and vitamins
